Organism: Aquabacterium olei. Proteins placed by automatic annotation (unreviewed entries).

Sub-pathway: adenosylcobalamin from cob(II)yrinate a,c-diamide
Step 2 of 7: corrinoid adenosyltransferase (EC 2.5.1.17). Genes: cobO (DEH84_12555, A0A2U8FSW7)
  2 cob(II)alamin + reduced [electron-transfer flavoprotein] + 2 ATP = 2 adenosylcob(III)alamin + 2 triphosphate + oxidized [electron-transfer flavoprotein] + 3 H(+) [RHEA:28671]
  2 cob(II)yrinate a,c diamide + reduced [electron-transfer flavoprotein] + 2 ATP = 2 adenosylcob(III)yrinate a,c-diamide + 2 triphosphate + oxidized [electron-transfer flavoprotein] + 3 H(+) [RHEA:11528]
Step 5 of 7: adenosylcobinamide-phosphate guanylyltransferase (EC 2.7.7.62); adenosylcobinamide kinase (EC 2.7.1.156). Genes: DEH84_12580 (A0A2U8FSZ9)
  adenosylcob(III)inamide phosphate + GTP + H(+) = adenosylcob(III)inamide-GDP + diphosphate [RHEA:22712]
  adenosylcob(III)inamide + ATP = adenosylcob(III)inamide phosphate + ADP + H(+) [RHEA:15769]
  adenosylcob(III)inamide + GTP = adenosylcob(III)inamide phosphate + GDP + H(+) [RHEA:15765]
Step 7 of 7: adenosylcobinamide-GDP ribazoletransferase (EC 2.7.8.26). Genes: cobS (DEH84_12530, A0A2U8FSV6)
  alpha-ribazole + adenosylcob(III)inamide-GDP = adenosylcob(III)alamin + GMP + H(+) [RHEA:16049]
  alpha-ribazole 5'-phosphate + adenosylcob(III)inamide-GDP = adenosylcob(III)alamin 5'-phosphate + GMP + H(+) [RHEA:23560]

Not placed at a step:
Other members. Genes: cobQ (DEH84_12540, A0A2U8FSW8), cobD (DEH84_13345, A0A2U8FU27), cobD (DEH84_12550, A0A2U8FW27)

Pathway: adenosylcobalamin biosynthesis (cofactor biosynthesis) in Aquabacterium olei.
